Organism: Haloterrigena alkaliphila. Proteins placed by automatic annotation (unreviewed entries).

Sub-pathway: UMP from uracil
Step 1 of 1: uracil phosphoribosyltransferase (EC 2.4.2.9). Genes: upp (J0X25_07100, A0A8A2VRN4)
  UMP + diphosphate = 5-phospho-alpha-D-ribose 1-diphosphate + uracil [RHEA:13017]

Sub-pathway: UMP from uridine
Step 1 of 1: uridine/cytidine kinase (EC 2.7.1.48). Genes: udk (J0X25_03595, A0A8A2VIA2)
  uridine + ATP = UMP + ADP + H(+) [RHEA:16825]
  cytidine + ATP = CMP + ADP + H(+) [RHEA:24674]

Pathway: UMP biosynthesis via salvage pathway (pyrimidine metabolism) in Haloterrigena alkaliphila.
